Organism: Aethionema arabicum
Source: PlantRegMap
Method: promoter motif matches that lie in conserved elements or pass the FunTFBS conservation filter

Targets with a functional binding site (FunTFBS) (173):
AA53G00592, AA77G00025, AA13G00081, AA22G00085, AA31G00008, AA7G00144, AA26G00211, AA32G00436, AA71G00019, AA189G00002, AA15G00034, AA4G00224, AA19G00113, AA25G00100, AA53G01324, AA4G00019, AA6G00112, AA10G00084, AA7G00090, AA25G00058, AA46G00105, AA26G00273, AA3G00279, AA44G00320, AA4G00257,
AA16G00081, AA7G00070, AA27G00194, AA32G00841, AA30G00007, AA19G00200, AA32G01096, AA7G00089, AA40G00282, AA53G00724, AA87G00082, AA40G00266, AA61G00220, AA6G00345, AA5G00153, AA25G00024, AA123G00027, AA18G00014, AA46G00104, AA39G00554, AA38G00112, AA5G00150, AA30G00262, AA15G00158, AA29G00237,
AA29G00213, AA23G00014, AA31G00375, AA50G00063, AA42G00036, AA62G00001, AA211G00003, AA30G00191, AA53G00440, AA118G00057, AA33G00181, AA22G00072, AA87G00221, AA54G00038, AA22G00045, AA25G00101, AA3G00133, AA19G00322, AA57G00472, AA44G00223, AA26G00442, AA31G00755, AA53G00383, AA29G00119, AA12G00050,
AA10G00171, AA21G00538, AA40G00236, AA32G00839, AA20G00035, AA32G00379, AA32G01064, AA299G00002, AA4G00189, AA102G00137, AA57G00025, AA32G00405, AA19G00112, AA10G00319, AA33G00311, AA5G00218, AA44G00406, AA21G00322, AA1034G00001, AA32G00524, AA2G00148, AA19G00471, AA27G00183, AA57G00015, AA30G00261,
AA26G00072, AA32G01198, AA50G00064, AA44G00547, AA60G00001, AA7G00054, AA37G00048, AA39G00374, AA53G00033, AA46G00110, AA87G00075, AA60G00182, AA33G00073, AA77G00026, AA40G00390, AA53G01330, AA102G00315, AA35G00038, AA15G00312, AA32G00464, AA29G00214, AA104G00005, AA19G00199, AA53G00224, AA5G00253,
AA30G00068, AA31G00602, AA1G00095, AA33G00085, AA12G00026, AA75G00001, AA11G00015, AA87G00248, AA2G00149, AA57G00026, AA877G00001, AA29G00154, AA16G00057, AA8G00066, AA44G00253, AA10G00145, AA15G00104, AA39G00262, AA4G00292, AA30G00101, AA46G00117, AA61G00088, AA31G00352, AA81G00067, AA5G00190,
AA39G00226, AA61G00248, AA10G00297, AA169G00009, AA136G00002, AA21G00407, AA4G00256, AA42G00043, AA3G00233, AA11G00094, AA3G00108, AA289G00001, AA79G00014, AA123G00096, AA53G00775, AA31G00124, AA32G00316, AA32G00128, AA54G00352, AA231G00002, AA44G00580, AA19G00259, AA103G00014

Targets with a motif in a conserved element (333):
AA44G00493, AA16G00072, AA12G00047, AA53G00299, AA102G00104, AA101G00011, AA39G00095, AA61G00544, AA221G00010, AA4G00212, AA31G00700, AA47G00003, AA44G00494, AA31G00477, AA38G00011, AA110G00013, AA32G00756, AA29G00226, AA4G00139, AA30G00187, AA1G00037, AA26G00426, AA29G00039, AA53G00923, AA32G00566,
AA78G00038, AA61G00622, AA60G00025, AA40G00249, AA52G00040, AA46G00134, AA54G00431, AA32G00672, AA68G00049, AA39G00205, AA10G00155, AA8G00361, AA96G00068, AA18G00054, AA29G00163, AA21G00002, AA4G00021, AA39G00813, AA87G00098, AA39G00150, AA304G00006, AA19G00404, AA15G00132, AA56G00010, AA11G00144,
AA57G00175, AA42G00037, AA2G00086, AA53G00623, AA55G00009, AA4G00261, AA26G00782, AA21G00472, AA2G00044, AA40G00340, AA26G00571, AA10G00018, AA46G00119, AA11G00066, AA17G00107, AA321G00003, AA60G00168, AA26G00747, AA19G00174, AA21G00342, AA139G00004, AA31G00364, AA8G00161, AA65G00277, AA4G00151,
AA6G00145, AA324G00003, AA102G00009, AA993G00001, AA65G00253, AA205G00004, AA39G00283, AA27G00204, AA46G00215, AA61G00519, AA52G00057, AA21G00050, AA87G00093, AA13G00046, AA18G00112, AA31G00122, AA39G00781, AA27G00182, AA26G00393, AA31G00885, AA20G00069, AA44G00190, AA7G00052, AA29G00240, AA394G00010,
AA39G00622, AA53G00616, AA26G00040, AA26G00776, AA13G00050, AA6G00271, AA32G00133, AA39G00217, AA46G00181, AA40G00242, AA31G00506, AA40G00418, AA13G00026, AA8G00011, AA26G00686, AA31G00173, AA394G00011, AA43G00102, AA87G00376, AA7G00107, AA105G00024, AA21G00498, AA33G00259, AA53G01337, AA39G00386,
AA29G00332, AA31G00020, AA228G00018, AA464G00002, AA61G00053, AA19G00062, AA61G00683, AA18G00196, AA26G00268, AA218G00009, AA53G01016, AA65G00186, AA68G00053, AA53G00334, AA41G00046, AA85G00018, AA32G00475, AA5G00013, AA64G00022, AA123G00084, AA61G00047, AA93G00065, AA5G00266, AA92G00003, AA30G00202,
AA65G00066, AA26G00821, AA29G00170, AA3G00060, AA21G00497, AA32G00988, AA99G00009, AA25G00052, AA10G00315, AA26G00783, AA56G00066, AA40G00038, AA10G00374, AA40G00341, AA10G00373, AA37G00192, AA21G00444, AA15G00279, AA26G00074, AA31G00062, AA44G00495, AA18G00231, AA57G00357, AA60G00009, AA1G00053,
AA57G00329, AA32G00002, AA53G01294, AA87G00080, AA6G00267, AA118G00066, AA26G00076, AA26G00481, AA30G00276, AA53G00942, AA4G00161, AA31G00890, AA30G00100, AA26G00766, AA18G00101, AA32G00991, AA38G00091, AA53G00672, AA30G00182, AA87G00099, AA26G00123, AA31G00023, AA33G00261, AA26G00475, AA26G00083,
AA6G00242, AA31G00061, AA6G00329, AA78G00037, AA40G00569, AA30G00107, AA30G00371, AA12G00013, AA21G00410, AA37G00191, AA26G00703, AA26G00497, AA5G00073, AA31G00359, AA53G01019, AA44G00357, AA4G00262, AA140G00015, AA8G00298, AA25G00162, AA102G00033, AA32G01121, AA8G00230, AA54G00250, AA26G00041,
AA44G00575, AA169G00003, AA19G00051, AA57G00142, AA61G00227, AA131G00051, AA688G00001, AA53G00254, AA31G00626, AA53G00313, AA40G00218, AA29G00134, AA42G00045, AA8G00234, AA40G00400, AA11G00036, AA26G00394, AA31G00408, AA6G00033, AA7G00118, AA21G00051, AA93G00101, AA26G00229, AA30G00094, AA54G00036,
AA26G00264, AA54G00234, AA10G00067, AA12G00078, AA26G00567, AA84G00015, AA32G01195, AA32G01144, AA30G00099, AA123G00161, AA213G00002, AA40G00250, AA32G00717, AA16G00026, AA42G00019, AA38G00037, AA30G00179, AA30G00198, AA39G00517, AA6G00266, AA39G00101, AA26G00232, AA54G00376, AA26G00502, AA57G00488,
AA704G00001, AA5G00201, AA57G00432, AA54G00004, AA26G00427, AA30G00016, AA21G00061, AA30G00358, AA190G00008, AA39G00304, AA40G00608, AA21G00499, AA26G00089, AA31G00882, AA57G00211, AA96G00024, AA19G00052, AA102G00178, AA6G00225, AA46G00216, AA4G00153, AA4G00144, AA26G00671, AA8G00223, AA30G00257,
AA65G00303, AA66G00022, AA32G00719, AA21G00261, AA16G00084, AA39G00489, AA32G00565, AA246G00008, AA90G00060, AA111G00006, AA33G00299, AA57G00500, AA30G00168, AA18G00102, AA5G00072, AA15G00112, AA47G00002, AA40G00379, AA31G00688, AA8G00231, AA85G00015, AA27G00069, AA17G00036, AA44G00016, AA57G00335,
AA54G00051, AA21G00248, AA59G00020, AA53G00023, AA53G00314, AA32G00326, AA9G00086, AA31G00503

Regulon: AA61G00587 targets
